Pathway: Base excision repair - Nocardioides sp. JS614
KEGG pathway nca03410
Organism: Nocardioides sp. JS614 (Prokaryotes > Bacteria > Actinomycetota > Nocardioides)
The steps and any description are KEGG's general ones. This genome's genes are matched to them by orthology.
Class: Genetic Information Processing > Replication and repair

Genes:
* Noca_0340: endonuclease III / DNA-(apurinic or apyrimidinic site) lyase [K10773; EC 3.2.2.-, 4.2.99.18]
* Noca_4002: Uracil-DNA glycosylase [K03648; EC 3.2.2.27]
* Noca_0467: HhH-GPD family protein [K03575; EC 3.2.2.31]
* Noca_2476: DNA-3-methyladenine glycosylase [K03652; EC 3.2.2.21]
* Noca_0157: DNA-(apurinic or apyrimidinic site) lyase / Formamidopyrimidine-DNA glycosylase [K10563; EC 3.2.2.23, 4.2.99.18]
* Noca_3280: DNA-(apurinic or apyrimidinic site) lyase [K10563; EC 3.2.2.23, 4.2.99.18]
* Noca_3482: Formamidopyrimidine-DNA glycolase [K05522; EC 3.2.2.-, 4.2.99.18]
* Noca_2328: Formamidopyrimidine-DNA glycolase [K05522; EC 3.2.2.-, 4.2.99.18]
* Noca_3301: DNA-O6-methylguanine--protein-cysteine S-methyltransferase / DNA-3-methyladenine glycosylase II [K13529; EC 3.2.2.21]
* Noca_0664: DNA-3-methyladenine glycosylase I [K01246; EC 3.2.2.20]
* Noca_3712: G/U mismatch-specific uracil-DNA glycosylase [K03649; EC 3.2.2.28]
* Noca_0935: Uracil-DNA glycosylase superfamily [K21929; EC 3.2.2.27]
* Noca_3623: phage SPO1 DNA polymerase-related protein [K21929; EC 3.2.2.27]
* Noca_1079: Exodeoxyribonuclease III [K01142; EC 3.1.11.2]
* Noca_4666: Endonuclease IV [K01151; EC 3.1.21.2]
* Noca_3090: Endonuclease IV [K01151; EC 3.1.21.2]
* Noca_3006: DNA polymerase I [K02335; EC 2.7.7.7]
* Noca_3440: DNA ligase, NAD-dependent [K01972; EC 6.5.1.2]
